Organism: Acetobacter aceti. Proteins placed by automatic annotation (unreviewed entries).

Sub-pathway: protoheme from protoporphyrin-IX
Step 1 of 1: protoporphyrin ferrochelatase (EC 4.98.1.1); coproporphyrin ferrochelatase (EC 4.99.1.9). Genes: hemH (A0U92_00665, A0A1U9KCI4)
  heme b + 2 H(+) = protoporphyrin IX + Fe(2+) [RHEA:22584]
  Fe-coproporphyrin III + 2 H(+) = coproporphyrin III + Fe(2+) [RHEA:49572]

Pathway: protoheme biosynthesis (porphyrin-containing compound metabolism) in Acetobacter aceti.
